L-methionine biosynthesis via de novo pathway in Marinobacter adhaerens HP15

Class: Amino-acid biosynthesis. Proteins placed by automatic annotation (unreviewed entries).

Sub-pathway: L-homoserine from L-aspartate
Step 1 of 3: aspartate kinase (EC 2.7.2.4). Genes: HP15_1320 (E4PIK9)
  L-aspartate + ATP = 4-phospho-L-aspartate + ADP [RHEA:23776]
Step 2 of 3: aspartate-semialdehyde dehydrogenase (EC 1.2.1.11). Genes: asd (HP15_1831, E4PPA8)
  L-aspartate 4-semialdehyde + phosphate + NADP(+) = 4-phospho-L-aspartate + NADPH + H(+) [RHEA:24284]
Step 3 of 3: homoserine dehydrogenase (EC 1.1.1.3). Genes: hom (HP15_764, E4PQI5)
  L-homoserine + NAD(+) = L-aspartate 4-semialdehyde + NADH + H(+) [RHEA:15757]

Sub-pathway: O-succinyl-L-homoserine from L-homoserine
Step 1 of 1: homoserine O-succinyltransferase (EC 2.3.1.46). Genes: metX (HP15_284, E4PL06)
  L-homoserine + succinyl-CoA = O-succinyl-L-homoserine + CoA [RHEA:22008]

Sub-pathway: L-homocysteine from O-succinyl-L-homoserine
Step 1 of 1. Genes: metZ (HP15_1820, E4PP97)
  O-succinyl-L-homoserine + hydrogen sulfide = L-homocysteine + succinate [RHEA:27826]

Sub-pathway: L-methionine from L-homocysteine (MetE route)
Step 1 of 1: 5-methyltetrahydropteroyltriglutamate--homocysteine S-methyltransferase (EC 2.1.1.14). Genes: metE (HP15_457, E4PMU3)
  5-methyltetrahydropteroyltri-L-glutamate + L-homocysteine = tetrahydropteroyltri-L-glutamate + L-methionine [RHEA:21196]

Sub-pathway: L-methionine from L-homocysteine (MetH route)
Step 1 of 1: methionine synthase (EC 2.1.1.13). Genes: HP15_1792 (E4PNR2)
  (6S)-5-methyl-5,6,7,8-tetrahydrofolate + L-homocysteine = (6S)-5,6,7,8-tetrahydrofolate + L-methionine [RHEA:11172]
